EMBL GEMs Avibacterium paragallinarum JF4211: genome-scale metabolic model of Avibacterium paragallinarum JF4211
Built automatically with CarveMe from the RefSeq genome (Machado et al. 2018, PMID 30192979).

The model has 1623 reactions, 1173 metabolites and 626 genes. Metabolites by compartment: cytosol 733, periplasm 249, extracellular space 191.
The model file names no subsystems; reactions are grouped by the subsystem or pathway that their identifiers have in BiGG, VMH, KEGG or MetaCyc, so a group may be only a fragment of its pathway.

Subsystems (reactions, genes):
- Exchange and demand reactions: 193, 0
- Transport, Outer Membrane Porin: 154, 5
- Transport, Inner Membrane: 149, 75
- Glycerophospholipid metabolism: 135, 17
- Cofactor and Prosthetic Group Biosynthesis: 130, 103
- Cell Envelope Biosynthesis: 113, 30
- Nucleotide Salvage Pathway: 98, 43
- Alternate Carbon Metabolism: 74, 58
- Transport: 61, 70
- Transport, extracellular: 40, 30
- Lipopolysaccharide Biosynthesis / Recycling: 39, 28
- Inorganic Ion Transport and Metabolism: 33, 19
- Murein Recycling: 27, 18
- Arginine and proline metabolism: 27, 20
- Oxidative Phosphorylation: 26, 16
- Glycolysis / Gluconeogenesis: 21, 25
- Membrane Lipid Metabolism: 19, 16
- Purine and Pyrimidine Biosynthesis: 19, 16
- Tyrosine, Tryptophan, and Phenylalanine Metabolism: 19, 17
- Valine, leucine, and isoleucine metabolism: 18, 12
- Transport, Outer Membrane: 17, 4
- Methionine Metabolism: 15, 10
- Murein Biosynthesis: 13, 8
- Cysteine Metabolism: 12, 17
- Threonine and Lysine Metabolism: 12, 13
- Pentose phosphate pathway: 12, 10
- Histidine metabolism: 10, 11
- Citric Acid Cycle: 9, 11
- Glycine and Serine Metabolism: 9, 8
- Nitrogen metabolism: 8, 11
- Reactions with no subsystem: 8, 7
- Folate Metabolism: 8, 5
- Alanine and Aspartate Metabolism: 7, 8
- Fatty Acid Metabolism: 7, 0
- Pyruvate metabolism: 6, 11
- Lysine metabolism: 6, 3
- Aromatic Compounds Degradation, B Ketoadipate pathway: 5, 1
- Anaplerotic Reactions: 4, 5
- Methylglyoxal Metabolism: 3, 3
- NAD Metabolism: 3, 1
- Propanoate metabolism: 2, 1
- Nucleotides: 2, 1
- Glutamate metabolism: 2, 3
- Glyoxylate Metabolism: 2, 1
- Glyoxylate and dicarboxylate metabolism: 2, 1
- Amino acids and related molecules: 2, 2
- Central Metabolism: 2, 1
- Sulfur metabolism: 2, 0
- Biomass and maintenance functions: 2, 3
- Glycine, serine, alanine, and threonine metabolism: 2, 1
- Nucleotides and nucleic acids: 1, 0
- beta-Alanine metabolism: 1, 0
- Alternate Carbon and Nitrogen source, Amines and Polyamines Metabolism: 1, 1
- Lysine biosynthesis: 1, 0
- Valine, leucine and isoleucine degradation: 1, 0
- Fatty acid activation: 1, 1
- Energy Metabolism: 1, 0
- Iron uptake and metabolism: 1, 0
- TCA cycle: 1, 0
- Calvin cycle/Pentose phosphate pathway: 1, 1
- Butanoate metabolism: 1, 1
- Carbohydrates and related molecules: 1, 0
- Nucleotide Metabolism: 1, 1
- Polyprenyl Metabolism: 1, 1
- Inositol phosphate metabolism: 1, 0
- 1 2 Propanediol Catabolism: 1, 0
- Inositol Metabolism: 1, 1
- Respiratory chain: 1, 1
- Other: 1, 0
- Nitrite metabolism: 1, 1
- Putative Transporters: 1, 1
- Vitamin B6 metabolism: 1, 1
- Pyridoxine Metabolism: 1, 1
- Raffinose Metabolism: 1, 1
- Alternate Carbon source: 1, 0
- Fructose and mannose metabolism: 1, 1
- Secondary transporters: 1, 0
- Glycogen and sucrose metabolism: 1, 0
- Oxidoreduction of electron transfer metabolites: 1, 1
- SUCC transport: 1, 1
- FUM transport: 1, 2
- Cofactor and Prosthetic Group Metabolism: 1, 3
- Thiamine metabolism: 1, 1
- Aminosugar metabolism: 1, 1

Biomass reaction Biomass reaction: 0.000215957 10-Formyltetrahydrofolate + 0.497466 L-Alanine + 0.000215957 S-Adenosyl-L-methionine + 0.286451 L-Arginine + 0.233442 L-Asparagine + 0.233442 L-Aspartate + 52.4155 ATP + 0.00504062 Calcium + 0.00504062 Chloride + 0.000557809 Coenzyme A + 9.68419e-05 Co2+ + 0.129292 CTP + 0.000686609 Cu2+ + 0.0886878 L-Cysteine + 0.0253397 DATP + 0.0261638 DCTP + 0.0261638 DGTP + 0.0253397 DTTP + 0.000215957 Flavin adenine dinucleotide oxidized + 0.00650293 Fe2+ + 0.00756142 Fe3+ + 0.254849 L-Glutamine + 0.254849 L-Glutamate + 0.59329 Glycine + 0.208303 GTP + 47.0666 H2O + 0.0917461 L-Histidine + 0.281354 L-Isoleucine + 0.189029 Potassium + 0.436303 L-Leucine + 0.332324 L-Lysine + 0.148832 L-Methionine + 0.00840103 Magnesium + 0.000215957 5,10-Methylenetetrahydrofolate + 0.000669178 Mn2+ + 9.68419e-05 Menaquinol 8 + 0.00177318 Nicotinamide adenine dinucleotide + 0.000432883 Nicotinamide adenine dinucleotide phosphate + 0.179414 L-Phenylalanine + 0.214074 L-Proline + 0.000215957 Pyridoxal 5'-phosphate + 0.000215957 Riboflavin + 0.208977 L-Serine + 0.004201 Sulfate + 0.000215957 5,6,7,8-Tetrahydrofolate + 0.000215957 Thiamine diphosphate + 0.245675 L-Threonine + 0.0550478 L-Tryptophan + 0.133541 L-Tyrosine + 0.0968419 Undecaprenyl-diphospho-N-acetylmuramoyl-(N-acetylglucosamine)-L-ala-D-glu-meso-2,6-diaminopimeloyl-D-ala-D-ala + 0.139553 UTP + 0.409798 L-Valine + 0.000330231 Zinc => 52.2462 ADP + 52.2462 H+ + 52.242 Phosphate + 0.749462 Diphosphate